EMBL GEMs Dyella thiooxydans ATSB10: Pentose phosphate pathway
Organism: Dyella thiooxydans ATSB10
11 reactions and 11 genes.
The model file names no subsystems; reactions are grouped by the subsystem or pathway that their identifiers have in BiGG, VMH, KEGG or MetaCyc, so a group may be only a fragment of its pathway.

1. Beta-D-Glucose-6-phosphate NADP+ 1-oxoreductase (G6PBDH), EC 1.1.1.49
   NADP+ + Beta D glucose 6 phosphate -> 6-phospho-D-glucono-1,5-lactone + H+ + NADPH  (cytosol)
   Genes: WP_063674502.1

2. Glucose 6-phosphate dehydrogenase (G6PDH2r), EC 1.1.1.49
   D-Glucose 6-phosphate + NADP+ <-> 6-phospho-D-glucono-1,5-lactone + H+ + NADPH  (cytosol)
   Genes: WP_063669905.1 or WP_063674502.1

3. 6-phosphogluconolactonase (PGL), EC 3.1.1.31
   6-phospho-D-glucono-1,5-lactone + H2O -> 6-Phospho-D-gluconate + H+  (cytosol)
   Genes: WP_063673349.1

4. 6-phosphogluconate dehydratase (EDD), EC 4.2.1.12
   6-Phospho-D-gluconate -> 2-Dehydro-3-deoxy-D-gluconate 6-phosphate + H2O  (cytosol)
   Genes: WP_063673348.1

5. 2-dehydro-3-deoxy-phosphogluconate aldolase (EDA), EC 4.1.2.55
   2-Dehydro-3-deoxy-D-gluconate 6-phosphate -> Glyceraldehyde 3-phosphate + Pyruvate  (cytosol)
   Genes: WP_063673347.1

6. Transaldolase (TALA), EC 2.2.1.2
   Glyceraldehyde 3-phosphate + Sedoheptulose 7-phosphate <-> D-Erythrose 4-phosphate + D-Fructose 6-phosphate  (cytosol)
   Genes: WP_063673086.1

7. Transketolase (TKT2), EC 2.2.1.1
   D-Erythrose 4-phosphate + D-Xylulose 5-phosphate <-> D-Fructose 6-phosphate + Glyceraldehyde 3-phosphate  (cytosol)
   Genes: WP_063674005.1

8. Transketolase (TKT1), EC 2.2.1.1
   Alpha-D-Ribose 5-phosphate + D-Xylulose 5-phosphate <-> Glyceraldehyde 3-phosphate + Sedoheptulose 7-phosphate  (cytosol)
   Genes: WP_063674005.1

9. Phosphogluconate dehydrogenase (GND), EC 1.1.1.44
   6-Phospho-D-gluconate + NADP+ -> CO2 + NADPH + D-Ribulose 5-phosphate  (cytosol)
   Genes: WP_063669911.1 or WP_063673166.1

10. Ribulose 5-phosphate 3-epimerase (RPE), EC 5.1.3.1
   D-Ribulose 5-phosphate <-> D-Xylulose 5-phosphate  (cytosol)
   Genes: WP_063673029.1

11. Ribose-5-phosphate isomerase (RPI), EC 5.3.1.6
   Alpha-D-Ribose 5-phosphate <-> D-Ribulose 5-phosphate  (cytosol)
   Genes: WP_063673010.1

Genes: WP_063673347.1, WP_063673348.1, WP_063674502.1, WP_063669905.1, WP_063669911.1, WP_063673166.1, WP_063673349.1, WP_063673029.1, WP_063673010.1, WP_063673086.1, WP_063674005.1